Organism: Psychrobacter phenylpyruvicus. Proteins placed by automatic annotation (unreviewed entries).

Sub-pathway: adenosylcobalamin from cob(II)yrinate a,c-diamide
Step 2 of 7: corrinoid adenosyltransferase (EC 2.5.1.17). Genes: yvqK (NCTC10526_01051, A0A379LJI2)
  2 cob(II)alamin + reduced [electron-transfer flavoprotein] + 2 ATP = 2 adenosylcob(III)alamin + 2 triphosphate + oxidized [electron-transfer flavoprotein] + 3 H(+) [RHEA:28671]
  2 cob(II)yrinate a,c diamide + reduced [electron-transfer flavoprotein] + 2 ATP = 2 adenosylcob(III)yrinate a,c-diamide + 2 triphosphate + oxidized [electron-transfer flavoprotein] + 3 H(+) [RHEA:11528]
Step 5 of 7: adenosylcobinamide-phosphate guanylyltransferase (EC 2.7.7.62); adenosylcobinamide kinase (EC 2.7.1.156). Genes: cobP (NCTC10526_02120, A0A379LMA5)
  adenosylcob(III)inamide phosphate + GTP + H(+) = adenosylcob(III)inamide-GDP + diphosphate [RHEA:22712]
  adenosylcob(III)inamide + GTP = adenosylcob(III)inamide phosphate + GDP + H(+) [RHEA:15765]
  adenosylcob(III)inamide + ATP = adenosylcob(III)inamide phosphate + ADP + H(+) [RHEA:15769]
Step 7 of 7: adenosylcobinamide-GDP ribazoletransferase (EC 2.7.8.26). Genes: cobS (NCTC10526_01535, A0A379LKV9)
  alpha-ribazole + adenosylcob(III)inamide-GDP = adenosylcob(III)alamin + GMP + H(+) [RHEA:16049]
  alpha-ribazole 5'-phosphate + adenosylcob(III)inamide-GDP = adenosylcob(III)alamin 5'-phosphate + GMP + H(+) [RHEA:23560]

Sub-pathway: precorrin-2 from uroporphyrinogen III
Step 1 of 1: uroporphyrinogen-III C-methyltransferase (EC 2.1.1.107); precorrin-2 dehydrogenase (EC 1.3.1.76); sirohydrochlorin ferrochelatase (EC 4.99.1.4). Genes: cysG_1 (NCTC10526_01234, A0A379LK18)
  uroporphyrinogen III + 2 S-adenosyl-L-methionine = precorrin-2 + 2 S-adenosyl-L-homocysteine + H(+) [RHEA:32459]
  precorrin-2 + NAD(+) = sirohydrochlorin + NADH + 2 H(+) [RHEA:15613]
  siroheme + 2 H(+) = sirohydrochlorin + Fe(2+) [RHEA:24360]

Pathway: adenosylcobalamin biosynthesis (cofactor biosynthesis) in Psychrobacter phenylpyruvicus.
